Glycerophospholipid metabolism in Methyloprofundus sedimenti

Class: Membrane lipid metabolism. Proteins placed by automatic annotation (unreviewed entries).

Member: glycerol-3-phosphate dehydrogenase [NAD(P)(+)] (EC 1.1.1.94); glycerol-3-phosphate dehydrogenase (NAD(+)) (EC 1.1.1.8). Genes: gpsA (AU255_18220, A0A1V8M1I6)
  sn-glycerol 3-phosphate + NAD(+) = dihydroxyacetone phosphate + NADH + H(+) [RHEA:11092]
  sn-glycerol 3-phosphate + NADP(+) = dihydroxyacetone phosphate + NADPH + H(+) [RHEA:11096]
